Organism: Flexilinea flocculi. Proteins placed by automatic annotation (unreviewed entries).

Sub-pathway: FAD from FMN
Step 1 of 1: FAD synthase (EC 2.7.7.2); riboflavin kinase (EC 2.7.1.26). Genes: ATC1_131728 (A0A0S7BWY4)
  FMN + ATP + H(+) = FAD + diphosphate [RHEA:17237]
  riboflavin + ATP = FMN + ADP + H(+) [RHEA:14357]

Pathway: FAD biosynthesis (cofactor biosynthesis) in Flexilinea flocculi.
